Organism: Vibrio navarrensis. Proteins placed by automatic annotation (unreviewed entries).

Sub-pathway: L-glutamate and succinate from L-arginine
Step 4 of 5: succinylglutamate-semialdehyde dehydrogenase (EC 1.2.1.71). Genes: astD (EA26_19860, A0A099LP98)
  N-succinyl-L-glutamate 5-semialdehyde + NAD(+) + H2O = N-succinyl-L-glutamate + NADH + 2 H(+) [RHEA:10812]
Step 5 of 5: succinylglutamate desuccinylase (EC 3.5.1.96). Genes: astE (EA26_07365, A0A099LSC3)
  N-succinyl-L-glutamate + H2O = L-glutamate + succinate [RHEA:15169]

Pathway: L-arginine degradation via AST pathway (amino-acid degradation) in Vibrio navarrensis.
